Pantothenate and CoA biosynthesis - Acinetobacter gyllenbergii
KEGG pathway agyl00770
Organism: Acinetobacter gyllenbergii (Prokaryotes > Bacteria > other Gammaproteobacteria > Acinetobacter)
Projected from a reference pathway through KEGG orthologs, so not all of it need apply to this organism.
Class: Metabolism > Metabolism of cofactors and vitamins

[Pantothenate biosynthesis, valine/L-aspartate => pantothenate (module M00119, complete in this genome)]
(1) L-Valine <=> 3-Methyl-2-oxobutanoic acid. L-Valine + 2-Oxoglutarate <=> 3-Methyl-2-oxobutanoic acid + L-Glutamate (R01214, EC 2.6.1.42). Catalysed by branched-chain amino acid aminotransferase: FPL18_10130.
(2) 3-Methyl-2-oxobutanoic acid => 2-Dehydropantoate. 5,10-Methylenetetrahydrofolate + 3-Methyl-2-oxobutanoic acid + H2O <=> Tetrahydrofolate + 2-Dehydropantoate (R01226, EC 2.1.2.11). Catalysed by 3-methyl-2-oxobutanoate hydroxymethyltransferase: panB (FPL18_03750).
(3) 2-Dehydropantoate <=> (R)-Pantoate. (R)-Pantoate + NADP+ <=> 2-Dehydropantoate + NADPH + H+ (R02472, EC 1.1.1.169). Catalysed by 2-dehydropantoate 2-reductase: FPL18_16840.
(4) New starting compound: L-Aspartate => beta-Alanine. L-Aspartate <=> beta-Alanine + CO2 (R00489, EC 4.1.1.11). Catalysed by aspartate 1-decarboxylase: FPL18_02490.
(5) (R)-Pantoate + beta-Alanine => Pantothenate. ATP + (R)-Pantoate + beta-Alanine <=> AMP + Diphosphate + Pantothenate (R02473, EC 6.3.2.1). Catalysed by pantoate--beta-alanine ligase: FPL18_03745.

[Coenzyme A biosynthesis, pantothenate => CoA (module M00120, complete in this genome)]
(1) Pantothenate => D-4'-Phosphopantothenate. ATP + Pantothenate <=> ADP + D-4'-Phosphopantothenate (R03018, EC 2.7.1.33). Catalysed by type III pantothenate kinase: FPL18_02775.
(2) D-4'-Phosphopantothenate => (R)-4'-Phosphopantothenoyl-L-cysteine. CTP + D-4'-Phosphopantothenate + L-Cysteine <=> CMP + Diphosphate + (R)-4'-Phosphopantothenoyl-L-cysteine (R04231, EC 6.3.2.5). Catalysed by phosphopantothenoylcysteine decarboxylase / phosphopantothenate---cysteine ligase: coaBC (FPL18_04190).
(3) (R)-4'-Phosphopantothenoyl-L-cysteine => Pantetheine 4'-phosphate. (R)-4'-Phosphopantothenoyl-L-cysteine <=> Pantetheine 4'-phosphate + CO2 (R03269, EC 4.1.1.36). Catalysed by phosphopantothenoylcysteine decarboxylase / phosphopantothenate---cysteine ligase: coaBC.
(4) Pantetheine 4'-phosphate <=> Dephospho-CoA. ATP + Pantetheine 4'-phosphate <=> Diphosphate + Dephospho-CoA (R03035, EC 2.7.7.3). Catalysed by pantetheine-phosphate adenylyltransferase: coaD (FPL18_02400).
(5) Dephospho-CoA => CoA. ATP + Dephospho-CoA <=> ADP + CoA (R00130, EC 2.7.1.24). Catalysed by dephospho-CoA kinase: FPL18_05145.

[Further reactions]
3-Aminopropanal => beta-Alanine. 3-Aminopropanal + NAD+ + H2O <=> beta-Alanine + NADH + H+ (R00904, EC 1.2.1.3). Catalysed by aldehyde dehydrogenase (NAD+): FPL18_15230.
Pantetheine 4'-phosphate <=> Dephospho-CoA. Dephospho-CoA + H2O <=> Pantetheine 4'-phosphate + AMP (R03036, EC 3.6.1.9). Catalysed by nucleoside triphosphate diphosphatase: mazG (FPL18_03770).
CoA + Apo-[acyl-carrier protein] => Acyl-carrier protein + Adenosine 3',5'-bisphosphate. CoA + Apo-[acyl-carrier protein] <=> Adenosine 3',5'-bisphosphate + Acyl-carrier protein (R01625, EC 2.7.8.-). Catalysed by 4'-phosphopantetheinyl transferase: FPL18_10055.
Pyruvate => (S)-2-Acetolactate. (S)-2-Acetolactate + CO2 <=> 2 Pyruvate (R00226, EC 2.2.1.6). Catalysed by acetolactate synthase I/II/III large subunit: FPL18_04075, FPL18_13965; acetolactate synthase I/III small subunit: ilvN (FPL18_04070).
(S)-2-Acetolactate => (R)-2,3-Dihydroxy-3-methylbutanoate. (R)-2,3-Dihydroxy-3-methylbutanoate + NADP+ <=> (S)-2-Acetolactate + NADPH + H+ (R04439, EC 1.1.1.86). Catalysed by ketol-acid reductoisomerase: ilvC (FPL18_04065).
(R)-2,3-Dihydroxy-3-methylbutanoate => 3-Methyl-2-oxobutanoic acid. (R)-2,3-Dihydroxy-3-methylbutanoate <=> 3-Methyl-2-oxobutanoic acid + H2O (R04441, EC 4.2.1.9). Catalysed by dihydroxy-acid dehydratase: ilvD (FPL18_07150).
3-Ureidopropionate => beta-Alanine. 3-Ureidopropionate + H2O <=> beta-Alanine + CO2 + Ammonia (R00905, EC 3.5.1.6). Catalysed by beta-ureidopropionase / N-carbamoyl-L-amino-acid hydrolase: FPL18_13845.
Pantetheine => Pantetheine 4'-phosphate. ATP + Pantetheine <=> ADP + Pantetheine 4'-phosphate (R02971, EC 2.7.1.33). Catalysed by type III pantothenate kinase: FPL18_02775.
N-((R)-Pantothenoyl)-L-cysteine => (R)-4'-Phosphopantothenoyl-L-cysteine. ATP + N-((R)-Pantothenoyl)-L-cysteine <=> ADP + (R)-4'-Phosphopantothenoyl-L-cysteine (R04391, EC 2.7.1.33). Catalysed by type III pantothenate kinase: FPL18_02775.

[Modules complete in this genome]
Valine/isoleucine biosynthesis, pyruvate => valine / 2-oxobutanoate => isoleucine (M00019)
Pantothenate biosynthesis, valine/L-aspartate => pantothenate (M00119)
Coenzyme A biosynthesis, pantothenate => CoA (M00120)
